L-asparagine biosynthesis in Oenanthe oenanthe

Class: Amino-acid biosynthesis. Proteins placed by automatic annotation (unreviewed entries).

Sub-pathway: L-asparagine from L-aspartate (L-Gln route)
Step 1 of 1: asparagine synthase (glutamine-hydrolyzing) (EC 6.3.5.4). Genes: Asns (OENOEN_R07215, A0A7L1E6U6)
  L-aspartate + L-glutamine + ATP + H2O = L-asparagine + L-glutamate + AMP + diphosphate + H(+) [RHEA:12228]
